Organism: Flavobacterium sufflavum. Proteins placed by automatic annotation (unreviewed entries).

Sub-pathway: XMP from IMP
Step 1 of 1: IMP dehydrogenase (EC 1.1.1.205). Genes: guaB (EOD40_16150, A0A437KMA7)
  IMP + NAD(+) + H2O = XMP + NADH + H(+) [RHEA:11708]

Pathway: XMP biosynthesis via de novo pathway (purine metabolism) in Flavobacterium sufflavum.
